Organism: Spirosoma oryzae. Proteins placed by automatic annotation (unreviewed entries).

Other members. Genes: CLV58_10522 (A0A2T0T846)

Pathway: L-phenylalanine degradation (amino-acid degradation) in Spirosoma oryzae.
